Chorismate biosynthesis in Halomonas nitroreducens

Class: Metabolic intermediate biosynthesis. Proteins placed by automatic annotation (unreviewed entries).

Sub-pathway: chorismate from D-erythrose 4-phosphate and phosphoenolpyruvate
Step 1 of 7: 3-deoxy-7-phosphoheptulonate synthase (EC 2.5.1.54). Genes: EKG36_10905 (A0A3S0I7S6), EKG36_04405 (A0A3S0I9J1)
  D-erythrose 4-phosphate + phosphoenolpyruvate + H2O = 7-phospho-2-dehydro-3-deoxy-D-arabino-heptonate + phosphate [RHEA:14717]
Step 2 of 7: 3-dehydroquinate synthase (EC 4.2.3.4). Genes: aroB (EKG36_11045, A0A3S0HSK2)
  7-phospho-2-dehydro-3-deoxy-D-arabino-heptonate = 3-dehydroquinate + phosphate [RHEA:21968]
Step 3 of 7: 3-dehydroquinate dehydratase (EC 4.2.1.10). Genes: aroQ (EKG36_18335, A0A3S0KNC6)
  3-dehydroquinate = 3-dehydroshikimate + H2O [RHEA:21096]
Step 4 of 7: shikimate dehydrogenase (NADP(+)) (EC 1.1.1.25). Genes: aroE (EKG36_13440, A0A431V1K4)
  shikimate + NADP(+) = 3-dehydroshikimate + NADPH + H(+) [RHEA:17737]
Step 5 of 7: shikimate kinase (EC 2.7.1.71). Genes: aroK (EKG36_11040, A0A3S0J9X2)
  shikimate + ATP = 3-phosphoshikimate + ADP + H(+) [RHEA:13121]
Step 6 of 7: 3-phosphoshikimate 1-carboxyvinyltransferase (EC 2.5.1.19). Genes: aroA (EKG36_02700, A0A3S0K5M9)
  3-phosphoshikimate + phosphoenolpyruvate = 5-O-(1-carboxyvinyl)-3-phosphoshikimate + phosphate [RHEA:21256]
Step 7 of 7: chorismate synthase (EC 4.2.3.5). Genes: aroC (EKG36_19460, A0A3S0QYR9)
  5-O-(1-carboxyvinyl)-3-phosphoshikimate = chorismate + phosphate [RHEA:21020]
